Organism: Haloactinospora alba. Proteins placed by automatic annotation (unreviewed entries).

Sub-pathway: ppGpp from GTP
Step 1 of 2: GTP diphosphokinase (EC 2.7.6.5). Genes: FHX37_1147 (A0A543NHK8)
  GTP + ATP = guanosine 3'-diphosphate 5'-triphosphate + AMP [RHEA:22088]

Pathway: ppGpp biosynthesis (purine metabolism) in Haloactinospora alba.
